Organism: Geococcyx californianus. Proteins placed by automatic annotation (unreviewed entries).

Sub-pathway: L-glutamate 5-semialdehyde from L-glutamate
Step 2 of 2: glutamate-5-semialdehyde dehydrogenase (EC 1.2.1.41); glutamate 5-kinase (EC 2.7.2.11). Genes: Aldh18a1 (GEOCAL_R08874, A0A7K4JLQ7)
  L-glutamate 5-semialdehyde + phosphate + NADP(+) = L-glutamyl 5-phosphate + NADPH + H(+) [RHEA:19541]
  L-glutamate + ATP = L-glutamyl 5-phosphate + ADP [RHEA:14877]

Sub-pathway: L-glutamate 5-semialdehyde from L-ornithine
Step 1 of 1: ornithine aminotransferase (EC 2.6.1.13). Genes: Oat (GEOCAL_R12747, A0A7K4J2I3)
  a 2-oxocarboxylate + L-ornithine = L-glutamate 5-semialdehyde + an L-alpha-amino acid [RHEA:13877]
  L-ornithine + 2-oxoglutarate = L-glutamate 5-semialdehyde + L-glutamate [RHEA:25160]

Sub-pathway: L-proline from L-glutamate 5-semialdehyde
Step 1 of 1: pyrroline-5-carboxylate reductase (EC 1.5.1.2). Genes: Pycr2 (GEOCAL_R13240, A0A7K4JRF8)
  L-proline + NADP(+) = (S)-1-pyrroline-5-carboxylate + NADPH + 2 H(+) [RHEA:14109]
  L-proline + NAD(+) = (S)-1-pyrroline-5-carboxylate + NADH + 2 H(+) [RHEA:14105]

Not placed at a step:
Other members. Genes: Pycr3 (GEOCAL_R06312, A0A7K4IX47)

Pathway: L-proline biosynthesis (amino-acid biosynthesis) in Geococcyx californianus.
